A KEGG organism pathway
Organism: Theropithecus gelada (gelada) (Eukaryotes > Animals > Mammals > Primates)
Derived from the reference map by orthology, which does not show that the pathway is active here.

## Reactions
- (Glc)3 (GlcNAc)2 (Man)9 (PP-Dol)1 + Protein asparagine => Dolichyl diphosphate + (Glc)3 (GlcNAc)2 (Man)9 (Asn)1. Protein asparagine + G00008 <=> Dolichyl diphosphate + G00009 (R05976, EC 2.4.99.18). Catalysed by dolichyl-diphosphooligosaccharide---protein glycosyltransferase subunit 4: OST4 (112604460); dolichyl-diphosphooligosaccharide---protein glycosyltransferase: STT3A (112606273), STT3B (112618540); dolichyl-diphosphooligosaccharide---protein glycosyltransferase subunit 1 (ribophorin I): RPN1 (112619591); dolichyl-diphosphooligosaccharide---protein glycosyltransferase subunit 2 (ribophorin II): RPN2 (112633475); dolichyl-diphosphooligosaccharide---protein glycosyltransferase subunit DAD1/OST2: DAD1 (112628666); dolichyl-diphosphooligosaccharide---protein glycosyltransferase subunit DDOST/WBP1: DDOST (112606268); dolichyl-diphosphooligosaccharide---protein glycosyltransferase subunit MAGT1/TUSC3: MAGT1 (112615423), TUSC3 (112630064); oligosaccharyltransferase complex subunit OSTC: OSTC (112625504); transmembrane protein 258: TMEM258 (112606129); dolichyl-diphosphooligosaccharide--protein glycosyltransferase subunit KCP2: KRTCAP2 (112606339).
- (GlcNAc)2 (Man)9 (Asn)1 => (GlcNAc)2 (Man)8 (Asn)1. H2O + G00011 <=> D-Mannose + G10694 (R06722, EC 3.2.1.209). Catalysed by endoplasmic reticulum Man9GlcNAc2 1,2-alpha-mannosidase: MAN1B1 (112607962).
- (GlcNAc)2 (Man)8 (Asn)1 => (GlcNAc)2 (Man)5 (Asn)1. G10694 + 3 H2O <=> G00012 + 3 D-Mannose (R12479, EC 3.2.1.113). Catalysed by mannosyl-oligosaccharide alpha-1,2-mannosidase: MAN1C1 (112608522), MAN1A1 (112623731), MAN1A2 (112631776).
- (GlcNAc)2 (Man)5 (Asn)1 => (GlcNAc)3 (Man)5 (Asn)1. UDP-N-acetyl-D-glucosamine + G00012 <=> UDP + G00013 (R05983, EC 2.4.1.101). Catalysed by alpha-1,3-mannosyl-glycoprotein beta-1,2-N-acetylglucosaminyltransferase: MGAT1 (112625714).
- (GlcNAc)3 (Man)5 (Asn)1 => (GlcNAc)3 (Man)3 (Asn)1. G00013 + 2 H2O <=> G00014 + 2 alpha-D-Mannose (R05984, EC 3.2.1.114). Catalysed by alpha-mannosidase II: MAN2A1 (112626169), MAN2A2 (112628732).
- (GlcNAc)3 (Man)3 (Asn)1 => (GlcNAc)4 (Man)3 (Asn)1. UDP-N-acetyl-D-glucosamine + G00014 <=> UDP + G00015 (R05985, EC 2.4.1.143). Catalysed by alpha-1,6-mannosyl-glycoprotein beta-1,2-N-acetylglucosaminyltransferase: MGAT2 (112628592).
- (GlcNAc)4 (Man)3 (Asn)1 => Core fucose. GDP-L-fucose + G00015 <=> GDP + Core fucose (R05988, EC 2.4.1.68). Catalysed by glycoprotein 6-alpha-L-fucosyltransferase: FUT8 (112628750).
- Core fucose => (Gal)2 (GlcNAc)4 (LFuc)1 (Man)3 (Asn)1. 2 UDP-D-galactose + Core fucose <=> 2 UDP + G00017 (R05989, EC 2.4.1.38). Catalysed by beta-1,4-galactosyltransferase 1: B4GALT1 (112607911); beta-1,4-galactosyltransferase 2: B4GALT2 (112612391); beta-1,4-galactosyltransferase 3: B4GALT3 (112621986).
- (GlcNAc)3 (Man)3 (Asn)1 => (GlcNAc)3 (LFuc)1 (Man)3 (Asn)1. GDP-L-fucose + G00014 <=> GDP + G10770 (R09319, EC 2.4.1.68). Catalysed by glycoprotein 6-alpha-L-fucosyltransferase: FUT8.
- (Gal)1 (GlcNAc)3 (LFuc)1 (Man)3 (Asn)1 => (Gal)1 (GlcNAc)2 (LFuc)1 (Man)3 (Asn)1. G13057 + H2O <=> N-Acetyl-D-glucosamine + G13058 (R09323, EC 3.2.1.52). Catalysed by hexosaminidase: HEXD (112609034).
- UDP-N-acetyl-D-glucosamine + N-Acetyl-D-glucosaminyldiphosphodolichol <=> UDP + N,N'-Chitobiosyldiphosphodolichol (R05970, EC 2.4.1.141). Catalysed by beta-1,4-N-acetylglucosaminyltransferase: ALG13 (112615387); beta-1,4-N-acetylglucosaminyltransferase: ALG14 (112611327).
- GDP-D-mannose + N,N'-Chitobiosyldiphosphodolichol <=> GDP + G00003 (R05972, EC 2.4.1.142). Catalysed by beta-1,4-mannosyltransferase: ALG1 (112613706).
- GDP-D-mannose + G00003 <=> GDP + G00004 (R05973, EC 2.4.1.132). Catalysed by alpha-1,3/alpha-1,6-mannosyltransferase: ALG2 (112608307).
- UDP-N-acetyl-D-glucosamine + G00015 <=> UDP + G00020 (R05987, EC 2.4.1.145). Catalysed by alpha-1,3-mannosylglycoprotein beta-1,4-N-acetylglucosaminyltransferase A/B: MGAT4A (112604554), MGAT4D (112625018), MGAT4B (112626043).
- G00005 + GDP-D-mannose <=> G10526 + GDP (R06127, EC 2.4.1.131). Catalysed by alpha-1,2-mannosyltransferase: ALG11 (112610927).
- G10526 + GDP-D-mannose <=> G00006 + GDP (R06128, EC 2.4.1.131). Catalysed by alpha-1,2-mannosyltransferase: ALG11.
- GDP-D-mannose + G00004 <=> GDP + G00005 (R06238, EC 2.4.1.257). Catalysed by alpha-1,3/alpha-1,6-mannosyltransferase: ALG2.
- Dolichyl phosphate D-mannose + G00006 <=> Dolichyl phosphate + G10595 (R06258, EC 2.4.1.258). Catalysed by alpha-1,3-mannosyltransferase: ALG3 (112618284).
- Dolichyl phosphate D-mannose + G10596 <=> Dolichyl phosphate + G10597 (R06260, EC 2.4.1.260). Catalysed by alpha-1,6-mannosyltransferase: ALG12 (112633486).
- Dolichyl phosphate D-mannose + G10597 <=> Dolichyl phosphate + G00007 (R06261, EC 2.4.1.261). Catalysed by alpha-1,2-mannosyltransferase: ALG9 (112606201).

## Interactions and regulation (reference wiring, genes placed by orthology)
- Key: -> activation, -| inhibition, => induced expression, =| repressed expression, --- binding, -+- dissociation, ..> indirect effect, -/- lost interaction, ... state change.
- MAN1B1 is linked to MAN1C1/MAN1A1/MAN1A2 (relation type not given)
- MAN1C1/MAN1A1/MAN1A2 is linked to MGAT1 (relation type not given)
- MGAT1 is linked to MAN2A1/MAN2A2 (relation type not given)
- MAN2A1/MAN2A2 is linked to MGAT2 (relation type not given)

## Other genes on the map
- ST3GAL3 (112623707): LOW QUALITY PROTEIN: CMP-N-acetylneuraminate-beta-1,4-galactoside alpha-2,3-sialyltransferase [K00781; EC 2.4.3.6]
- B4GALNT3 (112634023): beta-1,4-N-acetylgalactosaminyltransferase 3 [K09656; EC 2.4.1.244]
- B4GALNT4 (112606611): N-acetyl-beta-glucosaminyl-glycoprotein 4-beta-N-acetylgalactosaminyltransferase 1 [K09657; EC 2.4.1.244]
- CHST8 (112612780): carbohydrate 4-sulfotransferase 8 [K09672; EC 2.8.2.-]
- CHST9 (112611438): carbohydrate 4-sulfotransferase 9 [K09673; EC 2.8.2.-]
- HEXB (112626784): beta-hexosaminidase subunit beta [K12373; EC 3.2.1.52]
- HEXA (112627428): beta-hexosaminidase subunit alpha isoform X1 [K12373; EC 3.2.1.52]
- MGAT4C (112634753): alpha-1,3-mannosyl-glycoprotein 4-beta-N-acetylglucosaminyltransferase C isoform X1 [K13748; EC 2.4.1.201, 2.4.1.145]

Name of this pathway: Various types of N-glycan biosynthesis - Theropithecus gelada (gelada)
KEGG pathway tge00513
Class: Metabolism > Glycan biosynthesis and metabolism

## Modules complete in this genome
- N-glycosylation by oligosaccharyltransferase (M00072)
